# mRNA surveillance pathway - Pectinophora gossypiella (pink bollworm)
KEGG pathway pgw03015
Organism: Pectinophora gossypiella (pink bollworm) (Eukaryotes > Animals > Insects > Lepidoptera)
Projected from a reference pathway through KEGG orthologs, so not all of it need apply to this organism.
Class: Genetic Information Processing > Translation

The mRNA surveillance pathway is a quality control mechanism that detects and degrades abnormal mRNAs. These pathways include nonsense-mediated mRNA decay (NMD), nonstop mRNA decay (NSD), and no-go decay (NGD). NMD is a mechanism that eliminates mRNAs containing premature translation-termination codons (PTCs). In vertebrates, PTCs trigger efficient NMD when located upstream of an exon junction complex (EJC). Upf3, together with Upf1 and Upf2, may signal the presence of the PTC to the 5'end of the transcript, resulting in decapping and rapid exonucleolytic digestion of the mRNA. In the NSD pathway, which targets mRNAs lacking termination codons, the ribosome is believed to translate through the 3' untranslated region and stall at the end of the poly(A) tail. NSD involves an eRF3-like protein, Ski7p, which is hypothesized to bind the empty A site of the ribosome and recruit the exosome to degrade the mRNA from the 3' end. NGD targets mRNAs with stalls in translation elongation for endonucleolytic cleavage in a process involving the Dom34 and Hbs1 proteins.

Interactions and regulation (reference wiring, genes placed by orthology):
- Key: -> activation, -| inhibition, => induced expression, =| repressed expression, --- binding, -+- dissociation, ..> indirect effect, -/- lost interaction, ... state change.
- Cbp80 --- Cbp20; Upf1
- Cpsf5 --- Cpsf6
- the complex of Cpsf73 + CPSF2 + CPSF1 + Clp --- the complex of 126370849 [PFS2]/126373551 [PFS2] + Wdr82 + 126372947 [PPP1C]/126375905 [PPP1C] + Ssu72
- sbr/126380566 [NXF] --- Nxt1
- Sym --- the complex of CstF50 + CstF64 + su(f)
- Rbp6 group (Rbp6, Hrb27C, 126378942 [MSI], 126381651 [MSI]) --- Pabp
- eRF1 --- the complex of Upf1 + Upf2
- the complex of Upf1 + Upf2 --- eRF3
- eRF3 --- Pabp
- nonC --- mts group (mts, tws, wdb, Pp2A-29B, 126376575 [PPP2R3], 126381688 [PPP2R3], 126375205 [PPP2R5])
- nonC -> Upf1 (phosphorylation, binding/association)
- HBS1 --- pelo

Genes:
- Cbp80 (126370532): nuclear cap-binding protein subunit 1 [K12882]
- Cbp20 (126381936): nuclear cap-binding protein subunit 2 [K12883]
- tsu (126378534): RNA-binding protein 8A [K12876]
- mago (126382003): protein mago nashi [K12877]
- eIF4AIII (126375290): eukaryotic initiation factor 4A-III [K13025; EC 5.6.2.7]
- Bin1 (126371361): histone deacetylase complex subunit SAP18 [K14324]
- Pnn (126375008): pinin [K13114]
- 126372071: RNA-binding protein with serine-rich domain 1-A-like isoform X1 [K14325]
- Ref1 (126371879): THO complex subunit 4 [K12881]
- Dbp80 (126366116): DEAD-box helicase Dbp80 [K18655; EC 5.6.2.7]
- sbr (126373301): nuclear RNA export factor 1 [K14284]
- 126380566: nuclear RNA export factor 2-like [K14284]
- Nxt1 (126374955): NTF2-related export protein [K14285]
- Hel25E (126376265): ATP-dependent RNA helicase WM6 [K12812; EC 5.6.2.7]
- Pym (126372189): partner of Y14 and mago [K14294]
- mRNA-cap (126370333): mRNA-capping enzyme [K13917; EC 2.7.7.50, 3.6.1.74]
- Rnmt (126368349): mRNA cap guanine-N7 methyltransferase [K00565; EC 2.1.1.56]
- caz (126367908): RNA-binding protein cabeza [K13098]
- 126367913: TAR DNA-binding protein 43-like [K23600]
- TBPH (126372713): TAR DNA-binding protein 43-like [K23600]
- 126382011: TAR DNA-binding protein 43-like [K23600]
- Pabp2 (126374575): polyadenylate-binding protein 2 [K14396]
- Cpsf5 (126379593): cleavage and polyadenylation specificity factor subunit 5 [K14397]
- Cpsf6 (126375655): cleavage and polyadenylation specificity factor subunit 6 isoform X1 [K14398]
- hrg (126378082): poly(A) polymerase type 3 [K14376; EC 2.7.7.19]
- cbc (126375289): protein CLP1 homolog [K14399; EC 2.7.1.78]
- CPSF1 (126377322): cleavage and polyadenylation specificity factor subunit 1 [K14401]
- CPSF2 (126374857): probable cleavage and polyadenylation specificity factor subunit 2 [K14402]
- Cpsf73 (126374709): cleavage and polyadenylation specificity factor 73 isoform X1 [K14403; EC 3.1.27.-]
- Clp (126372533): cleavage and polyadenylation specificity factor subunit 4 [K14404]
- 126370849: pre-mRNA 3' end processing protein WDR33-like isoform X1 [K15542]
- 126373551: pre-mRNA 3' end processing protein WDR33-like [K15542]
- Wdr82 (126366457): WD repeat-containing protein 82 [K14962]
- 126372947: serine/threonine-protein phosphatase PP1-beta catalytic subunit [K06269; EC 3.1.3.16]
- 126375905: serine/threonine-protein phosphatase alpha-2 isoform isoform X1 [K06269; EC 3.1.3.16]
- Ssu72 (126366139): RNA polymerase II subunit [K15544; EC 3.1.3.16]
- CstF50 (126378917): cleavage stimulation factor subunit 1 [K14406]
- CstF64 (126370090): cleavage stimulation factor subunit 2 tau variant [K14407]
- su(f) (126379150): protein suppressor of forked [K14408]
- Sym (126373072): symplekin [K06100]
- Rbp6 (126367486): RNA-binding protein Musashi homolog Rbp6 isoform X1 [K14411]
- Hrb27C (126370684): heterogeneous nuclear ribonucleoprotein 27C isoform X1 [K14411]
- 126378942: RNA-binding protein Musashi homolog Rbp6-like isoform X1 [K14411]
- 126381651: RNA-binding protein Musashi homolog Rbp6-like [K14411]
- Pabp (126377731): polyadenylate-binding protein 1 [K13126]
- eRF1 (126378915): eukaryotic peptide chain release factor subunit 1 [K03265]
- eRF3 (126369053): eukaryotic peptide chain release factor GTP-binding subunit ERF3A isoform X1 [K03267]
- Upf1 (126370656): regulator of nonsense transcripts 1 [K14326; EC 5.6.2.5, 5.6.2.3]
- Upf2 (126368733): regulator of nonsense transcripts 2 isoform X1 [K14327]
- nonC (126372643): serine/threonine-protein kinase SMG1 [K08873; EC 2.7.11.1]
- mts (126373862): serine/threonine-protein phosphatase 2A catalytic subunit beta isoform [K04382; EC 3.1.3.16]
- Pp2A-29B (126377054): serine/threonine-protein phosphatase PP2A 65 kDa regulatory subunit [K03456]
- tws (126377109): protein phosphatase PP2A 55 kDa regulatory subunit isoform X1 [K04354]
- 126376575: serine/threonine-protein phosphatase 2A regulatory subunit B'' subunit gamma-like [K11583]
- 126381688: uncharacterized protein LOC126381688 isoform X1 [K11583]
- wdb (126375016): serine/threonine-protein phosphatase 2A 56 kDa regulatory subunit epsilon isoform [K11584]
- 126375205: serine/threonine-protein phosphatase 2A 56 kDa regulatory subunit gamma isoform-like isoform X1 [K11584]
- HBS1 (126381909): protein HBS1 [K14416]
- pelo (126367813): protein pelota [K06965]

Related pathways:
- Nucleocytoplasmic transport; RNA degradation; Spliceosome
